Pathway: Alanine, aspartate and glutamate metabolism - Chlamydophila parapsittaci
KEGG pathway cpaa00250
Organism: Chlamydophila parapsittaci (Prokaryotes > Bacteria > Chlamydiota > Chlamydia)
Derived from the reference map by orthology, which does not show that the pathway is active here.
Only part of this genome's gene assignments is listed here.
Class: Metabolism > Amino acid metabolism

## Reactions
L-Glutamine => D-Glucosamine 6-phosphate. L-Glutamine + D-Fructose 6-phosphate <=> L-Glutamate + D-Glucosamine 6-phosphate (R00768, EC 2.6.1.16). Catalysed by glutamine---fructose-6-phosphate transaminase (isomerizing): glmS (FI836_01535).
L-Aspartate <=> Oxaloacetate. L-Aspartate + 2-Oxoglutarate <=> Oxaloacetate + L-Glutamate (R00355, EC 2.6.1.1). Catalysed by aspartate aminotransferase: FI836_02715.
